Glutathione metabolism in Phoenix dactylifera

Class: Sulfur metabolism. Proteins placed by automatic annotation (unreviewed entries).

Member: gamma-glutamyltransferase (EC 2.3.2.2); glutathione gamma-glutamate hydrolase (EC 3.4.19.13). Genes: LOC103715262 (A0A8B7MVM9)
  an N-terminal (5-L-glutamyl)-[peptide] + an alpha-amino acid = 5-L-glutamyl amino acid + an N-terminal L-alpha-aminoacyl-[peptide] [RHEA:23904]
  glutathione + H2O = L-cysteinylglycine + L-glutamate [RHEA:28807]
  an S-substituted glutathione + H2O = an S-substituted L-cysteinylglycine + L-glutamate [RHEA:59468]
Member: glutathione gamma-glutamate hydrolase (EC 3.4.19.13); gamma-glutamyltransferase (EC 2.3.2.2). Genes: LOC103703439 (A0A8B7BSJ5)
  glutathione + H2O = L-cysteinylglycine + L-glutamate [RHEA:28807]
  an N-terminal (5-L-glutamyl)-[peptide] + an alpha-amino acid = 5-L-glutamyl amino acid + an N-terminal L-alpha-aminoacyl-[peptide] [RHEA:23904]
  an S-substituted glutathione + H2O = an S-substituted L-cysteinylglycine + L-glutamate [RHEA:59468]
